# Borreliella afzelii BO23

Carbohydrate-active enzymes of this genome, by CAZy family (locus or protein name [GenBank protein]).
Taxonomy ID: 29518
Lineage: cellular organisms; Bacteria; Pseudomonadati; Spirochaetota; Spirochaetia; Spirochaetales; Borreliaceae; Borreliella
Glycoside Hydrolases (GH) in 6 proteins; GlycosylTransferases (GT) in 6 proteins; Carbohydrate Esterases (CE) in 1 proteins; Carbohydrate-Binding Modules (CBM) in 3 proteins

GH3 (2): BLA32_01150 [APJ08514.1]; BLA32_04265 [APJ09080.1]
GH23 (1): BLA32_03000 [APJ09104.1]
GH63 (1): BLA32_02410 [APJ08733.1]
GH77 (1): BLA32_03480 [APJ08933.1]
GHnc (1): BLA32_01625 [APJ08599.1]
GT2 (1): BLA32_01405 [APJ08558.1]
GT4 (1): BLA32_02010 [APJ08667.1]
GT28 (1): BLA32_00395 [APJ08380.1]
GT51 (1): BLA32_00570 [APJ08410.1]
GT119 (2): BLA32_00635 [APJ08423.1]; BLA32_02785 [APJ08806.1]
CE9 (1): BLA32_03550 [APJ08947.1]
CBM50 (1): BLA32_00420 [APJ08385.1]
CBM50+CBM50 (1): BLA32_02985 [APJ08845.1]
CBM50+CBM50+CBM50+CBM50+CBM50 (1): BLA32_01120 [APJ08509.1]